Organism: Marchantia polymorpha
Source: MapMan bin assignment (MapMan store resource 538)

Genes assigned to this bin (1):
- mapoly0014s0071

MapMan bin: Lipid metabolism > lipid-A biosynthesis > UDP-N-acetylglucosamine O-acyltransferase (LpxA)
Identifier: 5.6.1
Parent bin: Lipid metabolism > lipid-A biosynthesis
